Organism: Thermopolyspora flexuosa. Proteins placed by automatic annotation (unreviewed entries).

Other members. Genes: FHX40_4747 (A0A543IPT6)

Pathway: glycosylphosphatidylinositol-anchor biosynthesis (glycolipid biosynthesis) in Thermopolyspora flexuosa.
